Glutathione biosynthesis in Falsiroseomonas stagni DSM 19981

Class: Sulfur metabolism. Proteins placed by automatic annotation (unreviewed entries).

Sub-pathway: glutathione from L-cysteine and L-glutamate
Step 2 of 2: glutathione synthase (EC 6.3.2.3). Genes: gshB (SAMN02745775_103120, A0A1I4A3V2)
  gamma-L-glutamyl-L-cysteine + glycine + ATP = glutathione + ADP + phosphate + H(+) [RHEA:13557]
